A KEGG organism pathway
Organism: Pseudomonas parafulva (Prokaryotes > Bacteria > other Gammaproteobacteria > Pseudomonas)
The steps and any description are KEGG's general ones. This genome's genes are matched to them by orthology.

Reactions:
- L-Methionine => S-Adenosyl-L-methionine. Orthophosphate + Diphosphate + S-Adenosyl-L-methionine <=> ATP + L-Methionine + H2O (R00177, EC 2.5.1.6). Catalysed by S-adenosylmethionine synthetase: NJ69_20995.
- cis-beta-D-Glucosyl-2-hydroxycinnamate => cis-2-Hydroxycinnamate. cis-beta-D-Glucosyl-2-hydroxycinnamate + H2O <=> cis-2-Hydroxycinnamate + D-Glucose (R04998, EC 3.2.1.21). Catalysed by beta-glucosidase: NJ69_13005.
- 3-Dehydroshikimate => 3,5-Dehydroshikimate. 3-Dehydroshikimate + NADP+ <=> 3,5-Dehydroshikimate + NADPH + H+ (R12885, EC 1.1.1.25). Catalysed by shikimate dehydrogenase: aroE (NJ69_18750).

Name of this pathway: Biosynthesis of various plant secondary metabolites - Pseudomonas parafulva
KEGG pathway ppv00999
Class: Metabolism > Biosynthesis of other secondary metabolites
